A KEGG organism pathway
Organism: Stanieria cyanosphaera (Prokaryotes > Bacteria > Cyanobacteriota > Stanieria)
Projected from a reference pathway through KEGG orthologs, so not all of it need apply to this organism.

## Reaction sequence 1
Step 1: UMP <=> UDP. ATP + UMP <=> ADP + UDP (R00158, EC 2.7.4.22). Catalysed by uridylate kinase: Sta7437_3943.
Step 2: UDP <=> UTP. ATP + UDP <=> ADP + UTP (R00156, EC 2.7.4.6). Catalysed by nucleoside-diphosphate kinase: Sta7437_3449.
Step 3: UTP => CTP. ATP + UTP + Ammonia <=> ADP + Orthophosphate + CTP (R00571, EC 6.3.4.2). Catalysed by CTP synthase: Sta7437_3962. Alternatively: ATP + UTP + L-Glutamine + H2O <=> ADP + Orthophosphate + CTP + L-Glutamate (R00573, EC 6.3.4.2). Catalysed by CTP synthase: Sta7437_3962.
Step 4: CTP <=> CDP. ATP + CDP <=> ADP + CTP (R00570, EC 2.7.4.6). Catalysed by nucleoside-diphosphate kinase: Sta7437_3449.

## Reaction sequence 2
Step 1: ADP => dADP. dADP + Thioredoxin disulfide + H2O <=> Thioredoxin + ADP (R02017, EC 1.17.4.1). Catalysed by ribonucleoside-diphosphate reductase alpha chain: Sta7437_3330; ribonucleoside-diphosphate reductase beta chain: Sta7437_3332.
Step 2: dADP => dATP. ATP + dADP <=> ADP + dATP (R01137, EC 2.7.4.6). Catalysed by nucleoside-diphosphate kinase: Sta7437_3449.
Step 3: New starting compound: GDP => dGDP. dGDP + Thioredoxin disulfide + H2O <=> GDP + Thioredoxin (R02019, EC 1.17.4.1). Catalysed by ribonucleoside-diphosphate reductase alpha chain: Sta7437_3330; ribonucleoside-diphosphate reductase beta chain: Sta7437_3332.
Step 4: dGDP => dGTP. ATP + dGDP <=> ADP + dGTP (R01857, EC 2.7.4.6). Catalysed by nucleoside-diphosphate kinase: Sta7437_3449.
Step 5: New starting compound: CDP => dCDP. dCDP + Thioredoxin disulfide + H2O <=> Thioredoxin + CDP (R02024, EC 1.17.4.1). Catalysed by ribonucleoside-diphosphate reductase alpha chain: Sta7437_3330; ribonucleoside-diphosphate reductase beta chain: Sta7437_3332.
Step 6: dCDP <=> dCTP. ATP + dCDP <=> ADP + dCTP (R02326, EC 2.7.4.6). Catalysed by nucleoside-diphosphate kinase: Sta7437_3449.
Step 7: New starting compound: UDP => dUDP. dUDP + Thioredoxin disulfide + H2O <=> Thioredoxin + UDP (R02018, EC 1.17.4.1). Catalysed by ribonucleoside-diphosphate reductase alpha chain: Sta7437_3330; ribonucleoside-diphosphate reductase beta chain: Sta7437_3332.
Step 8: dUDP <=> dUTP. ATP + dUDP <=> ADP + dUTP (R02331, EC 2.7.4.6). Catalysed by nucleoside-diphosphate kinase: Sta7437_3449.

## Reaction sequence 3
Step 1: L-Glutamine => Carbamoyl phosphate. 2 ATP + L-Glutamine + HCO3- + H2O <=> 2 ADP + Orthophosphate + L-Glutamate + Carbamoyl phosphate (R00575, EC 6.3.5.5). Catalysed by carbamoyl-phosphate synthase large subunit: Sta7437_2258; carbamoyl-phosphate synthase small subunit: Sta7437_0326.
Step 2: Carbamoyl phosphate => N-Carbamoyl-L-aspartate. Carbamoyl phosphate + L-Aspartate <=> Orthophosphate + N-Carbamoyl-L-aspartate (R01397, EC 2.1.3.2). Catalysed by aspartate carbamoyltransferase catalytic subunit: Sta7437_2303.
Step 3: N-Carbamoyl-L-aspartate <=> (S)-Dihydroorotate. (S)-Dihydroorotate + H2O <=> N-Carbamoyl-L-aspartate (R01993, EC 3.5.2.3). Catalysed by dihydroorotase: Sta7437_2262, Sta7437_4266.
Step 4: (S)-Dihydroorotate <=> Orotate. (S)-Dihydroorotate + Fumarate <=> Orotate + Succinate (R01867, EC 1.3.98.1). Catalysed by dihydroorotate dehydrogenase (fumarate): Sta7437_4659. Alternatively: (S)-Dihydroorotate + Quinone <=> Orotate + Hydroquinone (R01868, EC 1.3.5.2). Catalysed by dihydroorotate dehydrogenase: Sta7437_1379.
Step 5: Orotate + 5-Phospho-alpha-D-ribose 1-diphosphate <=> Orotidine 5'-phosphate. Orotidine 5'-phosphate + Diphosphate <=> Orotate + 5-Phospho-alpha-D-ribose 1-diphosphate (R01870, EC 2.4.2.10). Catalysed by orotate phosphoribosyltransferase: Sta7437_2748; uridine monophosphate synthetase: Sta7437_3303.
Step 6: Orotidine 5'-phosphate => UMP. Orotidine 5'-phosphate <=> UMP + CO2 (R00965, EC 4.1.1.23). Catalysed by orotidine-5'-phosphate decarboxylase: Sta7437_3435; uridine monophosphate synthetase: Sta7437_3303.

## Reaction sequence 4 (genes listed for only part of it)
Step 1: UDP => dUDP. Reaction R02018 (Sta7437_3330, Sta7437_3332), as in step 7 of reaction sequence 2.
Step 2: dUDP <=> dUTP. Reaction R02331 (Sta7437_3449), as in step 8 of reaction sequence 2.
Step 3: dUTP => dUMP. Reaction R02100. No gene is listed for this step.
Step 4: dUMP => dTMP. Reaction R02101 or R06613. No gene is listed for this step.
Step 5: dTMP => dTDP. ATP + dTMP <=> ADP + dTDP (R02094, EC 2.7.4.9). Catalysed by dTMP kinase: Sta7437_3675.
Step 6: dTDP <=> dTTP. ATP + dTDP <=> ADP + dTTP (R02093, EC 2.7.4.6). Catalysed by nucleoside-diphosphate kinase: Sta7437_3449.

## Further reactions
  Uracil => UMP. UMP + Diphosphate <=> Uracil + 5-Phospho-alpha-D-ribose 1-diphosphate (R00966, EC 2.4.2.9). Catalysed by uracil phosphoribosyltransferase: Sta7437_3541; pyrimidine operon attenuation protein / uracil phosphoribosyltransferase: Sta7437_1847.
  UMP => Uridine. UMP + H2O <=> Uridine + Orthophosphate (R00963, EC 3.1.3.5). Catalysed by 5'/3'-nucleotidase: Sta7437_0385, Sta7437_0299.
  Uridine <=> Uracil. Uridine + Orthophosphate <=> Uracil + alpha-D-Ribose 1-phosphate (R01876, EC 2.4.2.3). Catalysed by uridine phosphorylase: Sta7437_2436.
  dUMP => dUDP. ATP + dUMP <=> ADP + dUDP (R02098, EC 2.7.4.9). Catalysed by dTMP kinase: Sta7437_3675.
  dUMP => Deoxyuridine. dUMP + H2O <=> Deoxyuridine + Orthophosphate (R02102, EC 3.1.3.5). Catalysed by 5'/3'-nucleotidase: Sta7437_0385, Sta7437_0299.
  Deoxyuridine <=> Uracil. Deoxyuridine + Orthophosphate <=> Uracil + 2-Deoxy-D-ribose 1-phosphate (R02484, EC 2.4.2.3). Catalysed by uridine phosphorylase: Sta7437_2436.
  dTMP => Thymidine. dTMP + H2O <=> Thymidine + Orthophosphate (R01569, EC 3.1.3.5). Catalysed by 5'/3'-nucleotidase: Sta7437_0385, Sta7437_0299.
  dTTP => dTMP. dTTP + H2O <=> dTMP + Diphosphate (R11323, EC 3.6.1.-). Catalysed by nucleoside triphosphate pyrophosphatase: Sta7437_3875.
  UTP => UMP. UTP + H2O <=> UMP + Diphosphate (R00662, EC 3.6.1.-). Catalysed by nucleoside triphosphate pyrophosphatase: Sta7437_3875.
  CTP => CMP. CTP + H2O <=> CMP + Diphosphate (R00515, EC 3.6.1.-). Catalysed by nucleoside triphosphate pyrophosphatase: Sta7437_3875.
  Cytosine => Uracil. Cytosine + H2O <=> Uracil + Ammonia (R00974, EC 3.5.4.1). Catalysed by cytosine/creatinine deaminase: Sta7437_2135.
  CMP => Cytidine. CMP + H2O <=> Cytidine + Orthophosphate (R00511, EC 3.1.3.5). Catalysed by 5'/3'-nucleotidase: Sta7437_0385, Sta7437_0299.
  CMP <=> CDP. ATP + CMP <=> ADP + CDP (R00512, EC 2.7.4.25). Catalysed by pantoate ligase / CMP/dCMP kinase: Sta7437_3589.
  dCMP => Deoxycytidine. dCMP + H2O <=> Deoxycytidine + Orthophosphate (R01664, EC 3.1.3.5). Catalysed by 5'/3'-nucleotidase: Sta7437_0385, Sta7437_0299.
  dCMP <=> dCDP. ATP + dCMP <=> ADP + dCDP (R01665, EC 2.7.4.25). Catalysed by pantoate ligase / CMP/dCMP kinase: Sta7437_3589.
  2'-Deoxy-5-hydroxymethylcytidine-5'-diphosphate => 2'-Deoxy-5-hydroxymethylcytidine-5'-triphosphate. 2'-Deoxy-5-hydroxymethylcytidine-5'-diphosphate + ATP <=> 2'-Deoxy-5-hydroxymethylcytidine-5'-triphosphate + ADP (R00139, EC 2.7.4.6). Catalysed by nucleoside-diphosphate kinase: Sta7437_3449.
  Deoxycytidine => Deoxyuridine. Deoxycytidine + H2O <=> Deoxyuridine + Ammonia (R02485, EC 3.5.4.5). Catalysed by cytidine deaminase: Sta7437_1497.
  dCTP => dUTP. dCTP + H2O <=> dUTP + Ammonia (R02325, EC 3.5.4.13). Catalysed by dCTP deaminase: Sta7437_1901.
  Cytidine => Uridine. Cytidine + H2O <=> Uridine + Ammonia (R01878, EC 3.5.4.5). Catalysed by cytidine deaminase: Sta7437_1497.
  5-Methylcytosine => Thymine. 5-Methylcytosine + H2O <=> Thymine + Ammonia (R01411, EC 3.5.4.1). Catalysed by cytosine/creatinine deaminase: Sta7437_2135.
  3'-UMP => Uridine. 3'-UMP + H2O <=> Uridine + Orthophosphate (R01877, EC 3.1.3.6). Catalysed by 5'/3'-nucleotidase: Sta7437_0385, Sta7437_0299.
  3'-CMP => Cytidine. 3'-CMP + H2O <=> Cytidine + Orthophosphate (R02370, EC 3.1.3.6). Catalysed by 5'/3'-nucleotidase: Sta7437_0385, Sta7437_0299.

Name of this pathway: Pyrimidine metabolism - Stanieria cyanosphaera
KEGG pathway scs00240
Class: Metabolism > Nucleotide metabolism

## Modules complete in this genome
  Pyrimidine ribonucleotide biosynthesis, UMP => UDP/UTP,CDP/CTP (M00052)
  Deoxyribonucleotide biosynthesis, ADP/GDP/CDP/UDP => dATP/dGTP/dCTP/dUTP (M00053)
